SCGB3A2
Organism: Equus caballus

Receptors in cell-cell communication lists:
1. MARCO: listed by ConnectomeDB2025; inferred from the human pair; PMID 12847263
2. SDC1: listed by ConnectomeDB2025; inferred from the human pair; PMID 30526845